A KEGG organism pathway
Organism: Molothrus ater (brown-headed cowbird) (Eukaryotes > Animals > Birds > Passeriformes)
Projected from a reference pathway through KEGG orthologs, so not all of it need apply to this organism.
Only part of this genome's gene assignments is listed here.

## Interactions and regulation (reference wiring, genes placed by orthology)
  IL6 activates the complex of IL6ST + IL6R.
  118694171 [CCL4] activates 118684377 [CCR5].
  118686206 [IL8] activates 118688940 [CXCR2].
  IL12B/118686726 [IL12B] activates 118689515 [IL12RB2].
  IFNG activates the complex of IFNGR2 + IFNGR1.
  FASLG activates FAS.
  TGFB2 is linked to the complex of TGFBR1 + TGFBR2/118688780 [TGFBR2] (relation type not given).
  TGFB3 is linked to the complex of TGFBR1 + TGFBR2/118688780 [TGFBR2] and the complex of ACVRL1 + TGFBR2/118688780 [TGFBR2] (relation type not given).
  GDF15 is linked to TGFBR2/118688780 [TGFBR2] (relation type not given).
  BMP4 activates the complex of BMPR1A + ACVR2A, the complex of BMPR1A + ACVR2B, the complex of BMPR1A + BMPR2, the complex of ACVR2A + BMPR1B, the complex of BMPR1B + ACVR2B and the complex of BMPR2 + BMPR1B.
  GDF5 activates the complex of BMPR1A + ACVR2A, the complex of BMPR1A + ACVR2B, the complex of BMPR1A + BMPR2, the complex of ACVR2A + BMPR1B, the complex of BMPR1B + ACVR2B and the complex of BMPR2 + BMPR1B.
  GDF6 activates the complex of BMPR1A + ACVR2A, the complex of BMPR1A + ACVR2B, the complex of BMPR1A + BMPR2, the complex of ACVR2A + BMPR1B, the complex of BMPR1B + ACVR2B and the complex of BMPR2 + BMPR1B.
  118694172 [CCL5] activates 118684377 [CCR5].
  IL15 activates IL2RB.
  EBI3 activates IL6ST.
  118695114 [IL1B] activates the complex of IL1RAP + 118692858 [IL1R1] and IL1R2.
  TNFSF15 activates TNFRSF25.
  GDF2 is linked to the complex of ACVRL1 + ACVR2A and the complex of ACVRL1 + BMPR2 (relation type not given).
  INHA is linked to ACVR2A and ACVR2B (relation type not given).
  BMP3 is linked to ACVR2B (relation type not given).
  GDF7 activates the complex of BMPR1A + ACVR2A, the complex of BMPR1A + ACVR2B, the complex of BMPR1A + BMPR2, the complex of ACVR2A + BMPR1B, the complex of BMPR1B + ACVR2B and the complex of BMPR2 + BMPR1B.
  CNTF activates the complex of CNTFR + IL6ST.
  LIF activates IL6ST.
  IL18 activates IL18RAP.
  EDA activates EDAR.
  NGF activates NGFR.
  GDF10 is linked to the complex of ACVR1B + ACVR2A (relation type not given).
  GDF11 is linked to the complex of TGFBR1 + ACVR2A, the complex of TGFBR1 + ACVR2B, the complex of ACVR1B + ACVR2A and the complex of ACVR1B + ACVR2B (relation type not given).
  TNFSF11 activates TNFRSF11B and TNFRSF11A.
  INHBA is linked to the complex of ACVR1B + ACVR2A and the complex of ACVR1B + ACVR2B (relation type not given).
  118695251 [NODAL] is linked to the complex of ACVR1B + ACVR2A, the complex of ACVR1B + ACVR2B, the complex of ACVR1C + ACVR2A and the complex of ACVR1C + ACVR2B (relation type not given).
  MSTN activates the complex of TGFBR1 + ACVR2B and the complex of ACVR1B + ACVR2B.
  BMP5 activates ACVR2A, ACVR2B, BMPR2, the complex of BMPR1A + ACVR2A, the complex of BMPR1A + ACVR2B, the complex of BMPR1A + BMPR2, the complex of BMPR1B + ACVR2A, the complex of BMPR1B + ACVR2B and the complex of BMPR2 + BMPR1B.
  BMP6 activates ACVR2A, ACVR2B, BMPR2, the complex of BMPR1A + ACVR2A, the complex of BMPR1A + ACVR2B, the complex of BMPR1A + BMPR2, the complex of BMPR1B + ACVR2A, the complex of BMPR1B + ACVR2B and the complex of BMPR2 + BMPR1B.
  BMP7 activates ACVR2A, ACVR2B, BMPR2, the complex of BMPR1A + ACVR2A, the complex of BMPR1A + ACVR2B, the complex of BMPR1A + BMPR2, the complex of BMPR1B + ACVR2A, the complex of BMPR1B + ACVR2B and the complex of BMPR2 + BMPR1B.
  118695372 [BMP8] activates ACVR2A, ACVR2B, BMPR2, the complex of BMPR1A + ACVR2A, the complex of BMPR1A + ACVR2B, the complex of BMPR1A + BMPR2, the complex of BMPR1B + ACVR2A, the complex of BMPR1B + ACVR2B and the complex of BMPR2 + BMPR1B.
  IL10 activates the complex of IL10RB + IL10RA.
  118684731 [IL17F] activates the complex of IL17RA + IL17RC.
  GDF9 is linked to the complex of ACVR1B + BMPR2 (relation type not given).
  GH1 activates GHR.
  PRL/118698468 [PRL] activates PRLR.
  118696184 [IL20] activates the complex of IL20RA + IL20RB and IL20RB.
  IL22 activates IL10RB.
  IL26 activates the complex of IL20RA + IL10RB.
  IL16 activates CD4.
  TNFSF13B activates TNFRSF13B and TNFRSF13C.
  AMH is linked to AMHR2 and the complex of BMPR1A + AMHR2 (relation type not given).
  LEP/118698187 [LEP] activates LEPR.
  CSF1 activates CSF1R.

## Genes
  NGF (118696335): nerve growth factor, beta [K02582]
  NGFR (118696517): tumor necrosis factor receptor superfamily member 16 [K02583]
  TNFRSF1A (118693529): tumor necrosis factor receptor superfamily member 1A [K03158]
  CD40 (118694530): tumor necrosis factor receptor superfamily member 5 [K03160]
  118684377: C-C chemokine receptor type 5 [K04180]
  CCR6 (118685323): C-C chemokine receptor type 6 [K04181]
  CCR7 (118696707): C-C chemokine receptor type 7 [K04182]
  CCR10 (118696717): C-C chemokine receptor type 10 [K04185]
  ACKR4 (118701747): atypical chemokine receptor 4 [K04186]
  CXCR4 (118689188): C-X-C chemokine receptor type 4 [K04189]
  118701847: CX3C chemokine receptor 1 [K04192]
  ACKR3 (118689139): C-X-C chemokine receptor type 7 (atypical chemokine receptor 3) [K04304]
  118692858: interleukin 1 receptor type I [K04386]
  IL1R2 (118692860): interleukin 1 receptor type II [K04387]
  TGFBR2 (118684036): TGF-beta receptor type-2 [K04388; EC 2.7.11.30]
  118688780: TGF-beta receptor type-2 [K04388; EC 2.7.11.30]
  FASLG (118689260): tumor necrosis factor ligand superfamily member 6 [K04389]
  FAS (118688222): tumor necrosis factor receptor superfamily member 6 [K04390]
  118695114: interleukin 1 beta [K04519]
  BMP4 (118687293): bone morphogenetic protein 4 [K04662]
  BMP5 (118685175): bone morphogenetic protein 5 [K04663]
  GDF5 (118694616): growth differentiation factor 5 [K04664]
  AMH (118697073): anti-mullerian hormone [K04665]
  118695251: nodal [K04666]
  INHBA (118684293): inhibin beta A chain [K04667]
  ACVR2A (118688706): activin receptor type-2A [K04670; EC 2.7.11.30]
  BMPR2 (118689127): bone morphogenetic protein receptor type-2 [K04671; EC 2.7.11.30]
  AMHR2 (118697202): anti-mullerian hormone receptor type-2 [K04672; EC 2.7.11.30]
  BMPR1A (118688524): bone morphogenetic protein receptor type-1A [K04673; EC 2.7.11.30]
  TGFBR1 (118696466): TGF-beta receptor type-1 [K04674; EC 2.7.11.30]
  IFNG (118697995): interferon gamma [K04687]
  TNFSF10 (118690274): tumor necrosis factor ligand superfamily member 10 [K04721]
  IL1RAP (118690225): interleukin 1 receptor accessory protein [K04723]
  CSF2RB (118697510): cytokine receptor common subunit beta [K04738]
  118688940: C-X-C chemokine receptor type 2 [K05050]
  IL6R (118695972): interleukin 6 receptor [K05055]
  IL11RA (118699839): interleukin 11 receptor alpha [K05056]
  118699831: oncostatin M receptor [K05057]
  CNTFR (118699610): ciliary neurotrophic factor receptor [K05059]
  IL6ST (118699088): interleukin 6 signal transducer [K05060]
  CSF3R (118695551): granulocyte colony-stimulating factor receptor [K05061]
  LEPR (118689853): leptin receptor [K05062]
  118689515: interleukin 12 receptor beta-2 [K05064]
  IL5RA (118691769): interleukin 5 receptor alpha [K05067]
  IL2RB (118698393): interleukin 2 receptor beta [K05069]
  IL4R (118692500): interleukin 4 receptor [K05071]
  IL21R (118692501): interleukin 21 receptor [K05075]
  IL13RA1 (118698514): interleukin 13 receptor alpha-1 [K05076]
  IL13RA2 (118698546): interleukin 13 receptor alpha-2 [K05077]
  CRLF2 (118689994): thymic stromal-derived lymphopoietin receptor [K05078]
  GHR (118699559): growth hormone receptor [K05080]
  PRLR (118699514): prolactin receptor [K05081]
  MPL (118689736): thrombopoietin receptor [K05082]
  CSF1R (118691958): macrophage colony-stimulating factor 1 receptor [K05090; EC 2.7.10.1]
  IFNAR2 (118684883): interferon receptor 2 [K05131]
  IFNGR1 (118685009): interferon gamma receptor 1 [K05132]
  IFNGR2 (118691146): interferon gamma receptor 2 [K05133]
  IL10RA (118695787): interleukin 10 receptor alpha [K05134]
  IL10RB (118684893): interleukin 10 receptor beta [K05135]
  IL20RA (118685194): interleukin 20 receptor alpha [K05136]
  IL20RB (118692609): interleukin 20 receptor beta [K05137]
  TNFRSF1B (118695019): tumor necrosis factor receptor superfamily member 1B [K05141]
  TNFRSF8 (118694965): tumor necrosis factor receptor superfamily member 8 [K05145]
  TNFRSF11A (118684318): tumor necrosis factor receptor superfamily member 11A [K05147]
  TNFRSF11B (118684201): tumor necrosis factor receptor superfamily member 11B [K05148]
  TNFRSF13B (118692545): tumor necrosis factor receptor superfamily member 13B [K05150]
  TNFRSF13C (118697532): tumor necrosis factor receptor superfamily member 13C [K05151]
  TNFRSF19 (118699888): tumor necrosis factor receptor superfamily member 19 [K05155]
  RELT (118699940): tumor necrosis factor receptor superfamily member 19-like [K05156]
  TNFRSF25 (118694937): tumor necrosis factor receptor superfamily member 25 [K05160]
  EDAR (118688278): tumor necrosis factor receptor superfamily member EDAR [K05162]
  IL17RA (118697794): interleukin 17 receptor A [K05164]
  IL17RC (118691684): interleukin 17 receptor C [K05166]
  IL18RAP (118693375): interleukin 18 receptor accessory protein [K05174]
  IL6 (118695031): interleukin 6 [K05405]
  LIF (118692836): leukemia inhibitory factor [K05419]
  CNTF (118687642): ciliary neurotrophic factor [K05420]
  LEP (118697944): leptin [K05424]
  118698187: leptin [K05424]
  118686726: interleukin 12B [K05425]
  IL12B (118692230): interleukin 12B [K05425]
  IL7 (118699934): interleukin 7 [K05431]
  IL15 (118686701): interleukin 15 [K05433]
  GH1 (118696598): growth hormone [K05438]
  118698468: prolactin [K05439]
  PRL (118701642): prolactin [K05439]
  IL10 (118696373): interleukin 10 [K05443]
  IL22 (118698398): interleukin 22 [K05445]
  IL26 (129046695): interleukin 26 [K05446]
  CSF1 (118696246): macrophage colony-stimulating factor 1 [K05453]
  TNFSF11 (118688210): tumor necrosis factor ligand superfamily member 11 [K05473]
  TNFSF13B (118687551): tumor necrosis factor ligand superfamily member 13B [K05476]
  TNFSF15 (118693442): tumor necrosis factor ligand superfamily member 15 [K05478]
  EDA (118698907): ectodysplasin-A [K05480]
  IL18 (118700390): interleukin 18 [K05482]
  IL17B (118692056): interleukin 17B [K05490]
  IL17C (118691372): interleukin 17C [K05491]
  118684731: interleukin 17F [K05494]
  BMP3 (118686401): bone morphogenetic protein 3 [K05496]
  MSTN (118688665): growth differentiation factor 8 [K05497]
  INHA (118689037): inhibin, alpha [K05500]
  GDF2 (118688390): growth differentiation factor 2 [K05503]
  GDF15 (118697014): growth differentiation factor 15 [K05504]
  CD4 (118700029): T-cell surface glycoprotein CD4 [K06454]
  118686206: interleukin-8-like [K10030]
  CXCL14 (118691974): C-X-C motif chemokine 14 [K10033]
  118694172: C-C motif chemokine 5 [K12499]
  118694171: C-C motif chemokine 4 [K12964]
  TGFB2 (118685220): transforming growth factor beta-2 [K13376]
  TGFB3 (118687205): transforming growth factor beta-3 [K13377]
  ACVR1B (118697372): activin receptor type-1B [K13567; EC 2.7.11.30]
  ACVR1C (118689157): activin receptor type-1C [K13568; EC 2.7.11.30]
  BMPR1B (118685941): bone morphogenetic protein receptor type-1B [K13578; EC 2.7.11.30]
  ACVRL1 (118697391): activin receptor-like kinase 1 [K13594; EC 2.7.11.30]
  ACVR2B (118684317): activin receptor type-2B [K13596; EC 2.7.11.30]
  BMP6 (118701603): bone morphogenetic protein 6 [K16620]
  BMP7 (118694752): bone morphogenetic protein 7 [K16621]
  118695372: bone morphogenetic protein 8 [K16622]
  GDF6 (118683994): growth differentiation factor 6 [K20012]
  GDF7 (118685359): growth differentiation factor 7 [K20013]
  IL16 (118690998): interleukin 16 [K22628]
  IL31RA (118699693): interleukin 31 receptor subunit alpha [K22630]
  118696184: interleukin 20 [K22667]
  GDF9 (118692294): growth differentiation factor 9 [K22673]
  GDF10 (118688102): growth differentiation factor 10 [K22674]
  GDF11 (118701278): growth differentiation factor 11 [K22679]
  EBI3 (118697021): interleukin 27 subunit beta [K24476]
  RELL1 (118686136): RELT-like protein [K26541]
  RELL2 (118692041): RELT-like protein [K26541]

The pathway described above: Cytokine-cytokine receptor interaction - Molothrus ater (brown-headed cowbird)
KEGG pathway mate04060
Class: Environmental Information Processing > Signaling molecules and interaction
